(7Z,10Z,13Z)-hexadecatrienoate biosynthesis

Organism: Musa balbisiana
Source: MbalbisianaCyc enzyme list, placed on PMN pathways by enzyme name (computationally predicted pathway/genome database)

Reactions in order:
1. a [glycerolipid]-palmitate + dioxygen + 2 reduced ferredoxin [iron-sulfur] cluster + 2 H+ => a [glycerolipid]-(7Z)-hexadecenoate + 2 H2O + 2 oxidized ferredoxin [iron-sulfur] cluster (EC 1.14.19.42; RXN-16048)
   no enzyme is linked to this step in the database
2. a [glycerolipid]-(7Z)-hexadecenoate + 2 reduced ferredoxin [iron-sulfur] cluster + dioxygen + 2 H+ => a [glycerolipid]-(7Z,10Z)-hexadecadienoate + 2 oxidized ferredoxin [iron-sulfur] cluster + 2 H2O (EC 1.14.19.23; RXN-16047)
   no enzyme is linked to this step in the database
3. a [glycerolipid]-(7Z,10Z)-hexadecadienoate + dioxygen + 2 reduced ferredoxin [iron-sulfur] cluster + 2 H+ => a [glycerolipid]-(7Z,10Z,13Z)-hexadecatrienoate + 2 H2O + 2 oxidized ferredoxin [iron-sulfur] cluster (EC 1.14.19.35; RXN-16049)
   enzyme: (7Z,10Z)-hexadecadienoyl-lipid 13-desaturase, encoded by ITC1587_BCHR10_G29047, ITC1587_BCHR5_G14753, ITC1587_BCHR11_G34223, ITC1587_BCHR8_G23884

Genes (4): ITC1587_BCHR10_G29047, ITC1587_BCHR5_G14753, ITC1587_BCHR11_G34223, ITC1587_BCHR8_G23884

Identifier: PWY-7590
Pathway class: Polyunsaturated Fatty Acid Biosynthesis
Evidence in the reference record: computational

Summary (from the reference record of this pathway):
Plants that accumulate (7Z,10Z,13Z)-hexadeca-7,10,13-trienoate are termed 16:3 plants and include Brassica napus (rape), Spinacia oleracea (spinach), and Arabidopsis thaliana. In these plants, (7Z,10Z,13Z)-hexadeca-7,10,13-trienoate is the second-most-abundant fatty acid after α-linolenate, and can comprise up to 30% of the total fatty acid [PMID 3741384]. This polyunsaturated fatty acid is confined to the sn-2 position of monogalactosyldiacylglycerol (MGDG) and is a functional component of thylakoid membranes. (7Z,10Z,13Z)-Hexadecatrienoate is produced from palmitate which is incorporated into the lipid in a three-step desaturation pathway. The three desaturation reactions are catalyzed sequentially by ADS3, FAD6 [PMID 15377388], and FAD7 [PMID 8226956] or FAD8 [PMID 12232435].
